Organism: Maritimibacter harenae. Proteins placed by automatic annotation (unreviewed entries).

Sub-pathway: GMP from XMP (L-Gln route)
Step 1 of 1: GMP synthase (glutamine-hydrolyzing) (EC 6.3.5.2). Genes: guaA (GQE99_09575, A0A845M6B9)
  XMP + L-glutamine + ATP + H2O = GMP + L-glutamate + AMP + diphosphate + 2 H(+) [RHEA:11680]

Pathway: GMP biosynthesis (purine metabolism) in Maritimibacter harenae.
